UDP-alpha-D-glucuronate biosynthesis in Ceriodaphnia reticulata

Class: Nucleotide-sugar biosynthesis. Proteins placed by automatic annotation (unreviewed entries).

Sub-pathway: UDP-alpha-D-glucuronate from UDP-alpha-D-glucose
Step 1 of 1: UDP-glucose 6-dehydrogenase (EC 1.1.1.22). Genes: EOG090X03RJ (A0A4Y7LU02)
  UDP-alpha-D-glucose + 2 NAD(+) + H2O = UDP-alpha-D-glucuronate + 2 NADH + 3 H(+) [RHEA:23596]
